A KEGG organism pathway
Organism: Cyprinodon variegatus (sheepshead minnow) (Eukaryotes > Animals > Fishes > other Teleostei)
Derived from the reference map by orthology, which does not show that the pathway is active here.

## Genes
* fap (107081994): dipeptidyl peptidase 4-like [K01278; EC 3.4.14.5]
* 107086637: dipeptidyl peptidase 4-like [K01278; EC 3.4.14.5]
* egfra (107081719): epidermal growth factor receptor [K04361; EC 2.7.10.1]
* 107098892: melanoma receptor tyrosine-protein kinase-like [K04361; EC 2.7.10.1]
* 107082441: claudin-4-like [K06087]
* 107082553: claudin-7-A-like [K06087]
* 107083539: claudin-14-like [K06087]
* 107084760: claudin-4-like [K06087]
* 107084761: claudin-9-like [K06087]
* 107084763: claudin-4-like [K06087]
* cldn1 (107086870): claudin-1 [K06087]
* cldn10d (107086941): claudin-10-like isoform X1 [K06087]
* cldn10a (107086977): claudin-10-like [K06087]
* cldn23l (107088053): claudin-23-like [K06087]
* cldn5a (107089675): claudin-5 [K06087]
* 107090570: claudin-5-like [K06087]
* 107090946: claudin-23-like [K06087]
* cldn2 (107091191): claudin-9-like [K06087]
* 107092024: claudin-20-like [K06087]
* 107092111: claudin-10-like isoform X1 [K06087]
* 107092121: claudin-10-like [K06087]
* cldn10l2 (107092124): claudin-10-like [K06087]
* 107093283: claudin-4-like [K06087]
* 107093290: claudin-4-like [K06087]
* cldnf (107093295): claudin-4-like [K06087]
* cldne (107093296): claudin-4-like [K06087]
* 107093297: claudin-4-like [K06087]
* 107093298: claudin-4-like [K06087]
* 107093299: claudin-4-like [K06087]
* 107093300: claudin-4-like [K06087]
* cldn11a (107093742): claudin-11-like [K06087]
* 107095366: claudin-7-A [K06087]
* cldn8.2 (107095558): claudin-8-like [K06087]
* 107095564: claudin-17-like [K06087]
* cldn8.1 (107095575): claudin-8-like [K06087]
* cldn15a (107095604): claudin-15 [K06087]
* 107095780: putative claudin-24 [K06087]
* cldn34a (107095781): claudin-34 [K06087]
* cldn12 (107096299): claudin-12 [K06087]
* 107097874: claudin-11-like [K06087]
* 107098348: claudin-4-like [K06087]
* 107098349: claudin-4-like [K06087]
* 107098352: claudin-4-like [K06087]
* 107098353: claudin-like protein ZF-A89 [K06087]
* 107098354: claudin-4-like [K06087]
* 107098355: claudin-4-like [K06087]
* 107098356: claudin-3-like [K06087]
* cldn3d (107098357): claudin-4-like [K06087]
* 107098370: claudin-4-like [K06087]
* cldn20 (107098808): claudin-20 [K06087]
* cldn26 (107100043): putative claudin-24 [K06087]
* cldnk (107100133): claudin-4-like [K06087]
* 107101041: claudin-19-like [K06087]
* cldn15la (107101651): claudin-15-like [K06087]
* 107102015: claudin-4-like [K06087]
* 107102040: claudin-1-like [K06087]
* 107102299: claudin-15-like isoform X1 [K06087]
* 107103641: claudin-34-like [K06087]
* 107103695: claudin-3-like [K06087]
* 107103700: claudin-4-like [K06087]
* cldn19 (107104180): claudin-19 isoform X1 [K06087]
* hspg2 (107091679): basement membrane-specific heparan sulfate proteoglycan core protein isoform X1 [K06255]
* tspan8 (107090506): tetraspanin-8 [K06460]
* 107095970: tetraspanin-2-like [K06460]
* 107095976: CD9 antigen-like isoform X1 [K06460]
* cd9a (107102394): CD9 antigen-like isoform X1 [K06460]
* cd63 (107088758): CD63 antigen [K06497]
* 107089373: CD63 antigen-like [K06497]
* cd81a (107101476): CD81 antigen [K06508]
* 107101972: CD81 antigen-like [K06508]
* lamp1a (107088301): lysosome-associated membrane glycoprotein 1 [K06528]
* lamp2 (107093701): lysosome-associated membrane glycoprotein 2 isoform X1 [K06528]
* lamp1b (107099893): lysosome-associated membrane glycoprotein 1-like [K06528]
* epcam (107084008): tumor-associated calcium signal transducer 2-like [K06737]
* tsg101a (107085432): tumor susceptibility gene 101 protein [K12183]
* 107086700: charged multivesicular body protein 4b [K12194]
* chmp4ba (107093444): charged multivesicular body protein 4b-like [K12194]
* vps4b (107083387): vacuolar protein sorting-associated protein 4B isoform X1 [K12196]
* 107099453: vacuolar protein sorting-associated protein 4B-like [K12196]
* vps4a (107102505): vacuolar protein sorting-associated protein 4A [K12196]
* chmp1b (107087898): charged multivesicular body protein 1b [K12197]
* chmp1a (107101661): charged multivesicular body protein 1a [K12197]
* pdcd6ip (107083276): programmed cell death 6-interacting protein isoform X1 [K12200]
* ldlra (107080755): low-density lipoprotein receptor-like isoform X1 [K12473]
* 107082788: low-density lipoprotein receptor-like [K12473]
* scarb1 (107102165): scavenger receptor class B member 1 [K13885]
* slc10a1 (107093668): sodium/bile acid cotransporter [K14341]
* 107097833: sodium/bile acid cotransporter-like [K14341]
* chmp7 (107081780): charged multivesicular body protein 7 isoform X1 [K15053]
* ist1 (107091149): IST1 homolog isoform X1 [K19476]

The pathway described above: Virion - Hepatitis viruses - Cyprinodon variegatus (sheepshead minnow)
KEGG pathway cvg03272
Class: Genetic Information Processing > Information processing in viruses
